LPS core biosynthesis in Sediminibacterium goheungense

Class: Bacterial outer membrane biogenesis. Proteins placed by automatic annotation (unreviewed entries).

Member: lipid IVA 3-deoxy-D-manno-octulosonic acid transferase (EC 2.4.99.12). Genes: BC659_2926 (A0A4R6IU22)
  lipid IVA (E. coli) + CMP-3-deoxy-beta-D-manno-octulosonate = alpha-Kdo-(2->6)-lipid IVA (E. coli) + CMP + H(+) [RHEA:28066]
